MapMan bin: RNA biosynthesis > transcriptional regulation > WRKY transcription factor activity > WRKY-regulatory transcriptional co-factor (VQ)
Species: Elaeis guineensis
Database: MapMan bin assignment (PLAZA 5.0)
Identifier: 15.5.22.2
Parent bin: RNA biosynthesis > transcriptional regulation > WRKY transcription factor activity

Genes assigned to this bin (5):
p5.00_sc00059_p0082, p5.00_sc00001_p0955, p5.00_sc00026_p0099, p5.00_sc00135_p0024, p5.00_sc00310_p0001
